Organism: Planotetraspora silvatica. Proteins placed by automatic annotation (unreviewed entries).

Member: trehalose-phosphatase (EC 3.1.3.12). Genes: Psi02_78160 (A0A8J3UU47)
  alpha,alpha-trehalose 6-phosphate + H2O = alpha,alpha-trehalose + phosphate [RHEA:23420]
Other members. Genes: Psi02_23970 (A0A8J3UHU4)

Pathway: trehalose biosynthesis (glycan biosynthesis) in Planotetraspora silvatica.
